Organism: Candidatus Enterovibrio altilux. Proteins placed by automatic annotation (unreviewed entries).

Member: apolipoprotein N-acyltransferase (EC 2.3.1.269). Genes: lnt (BTN50_2006, A0A291BBQ1)
  N-terminal S-1,2-diacyl-sn-glyceryl-L-cysteinyl-[lipoprotein] + a glycerophospholipid = N-acyl-S-1,2-diacyl-sn-glyceryl-L-cysteinyl-[lipoprotein] + a 2-acyl-sn-glycero-3-phospholipid + H(+) [RHEA:48228]

Pathway: lipoprotein biosynthesis (N-acyl transfer) (protein modification) in Candidatus Enterovibrio altilux.
